Organism: Oryza meyeriana var. granulata

Inferred computationally, by protein orthology, from the curated rice pathway; names of forms and residue numbers follow that pathway's proteins.

Steps, following the curated links (steps without a link are placed after those that make their inputs):

1. phosphomethylpyrimidine kinase
Reaction: hydroxymethylpyrimidine phosphate + ATP → 4-amino-5-hydroxymethyl-2-methylpyrimidine-pyrophosphate + ADP
Location: cytosol
Catalysed by: Homologues of phosphomethylpyrimidine kinase/thiamin-phosphate pyrophosphorylase (LOC_OS12G09000.1), phosphomethylpyrimidine kinase activity (EC 2.7.4.7)
Where:
  hydroxymethylpyrimidine phosphate = 4-amino-2-methyl-5-phosphooxymethylpyrimidine
  4-amino-5-hydroxymethyl-2-methylpyrimidine-pyrophosphate = 4-amino-2-methyl-5-diphosphooxymethylpyrimidine
  Homologues of phosphomethylpyrimidine kinase/thiamin-phosphate pyrophosphorylase (LOC_OS12G09000.1) = any of GrLcomp83576_c0_seq1, GrLcomp88680_c0_seq2, GrLcomp88680_c0_seq4, GrLcomp83576_c0_seq2, GrLcomp88680_c0_seq3
Followed by: step 2

2. thiamine-phosphate diphosphorylase
Reaction: 4-methyl-5-(beta-hydroxyethyl)thiazole phosphate + 4-amino-5-hydroxymethyl-2-methylpyrimidine-pyrophosphate → TMP + PPi
Location: cytosol
Catalysed by: Homologues of phosphomethylpyrimidine kinase/thiamin-phosphate pyrophosphorylase (LOC_OS12G09000.1), thiamine-phosphate diphosphorylase activity (EC 2.5.1.3)
Where:
  4-methyl-5-(beta-hydroxyethyl)thiazole phosphate = 4-methyl-5-(2-phosphonooxyethyl)thiazole
  TMP = thiamine(1+) monophosphate

3. 1-deoxy-D-xylulose-5-phosphate synthase
Reaction: D-glyceraldehyde-3-phosphate + PYR → 1-deoxy-D-xylulose 5-phosphate + CO2
Location: cytosol
Catalysed by: 1-deoxy-D-xylulose-5-phosphate synthase, 1-deoxy-D-xylulose-5-phosphate synthase activity (EC 2.2.1.7)
Where:
  D-glyceraldehyde-3-phosphate = glyceraldehyde 3-phosphate
  PYR = pyruvate
  1-deoxy-D-xylulose-5-phosphate synthase = any of Homologues of transketolase (LOC_OS05G33840.1), Homologues of transketolase (LOC_OS06G05100.1)
  Homologues of transketolase (LOC_OS05G33840.1) = any of GrLcomp105852_c0_seq1, GrLcomp108694_c0_seq1
  Homologues of transketolase (LOC_OS06G05100.1) = any of GrLcomp97016_c0_seq1, GrLcomp108049_c0_seq1
Leads on, in another pathway, to: 2-C-methyl-D-erythritol-4-phosphate+NADP+->1-deoxy-D-xylulose 5-phosphate+NADPH

Members (9): GrLcomp105852_c0_seq1, GrLcomp108049_c0_seq1, GrLcomp108694_c0_seq1, GrLcomp83576_c0_seq1, GrLcomp83576_c0_seq2, GrLcomp88680_c0_seq2, GrLcomp88680_c0_seq3, GrLcomp88680_c0_seq4, GrLcomp97016_c0_seq1

These steps make up the pathway: Thiamine biosynthesis
Plant Reactome R-OGR-1119629; GO: thiamine biosynthetic process (GO:0009228)

Part of: Cofactor biosyntheses